EMBL GEMs Streptomyces indicus CGMCC 4 5727: Propanoate metabolism
Organism: Streptomyces indicus CGMCC 4 5727
3 reactions and 6 genes.
The model file names no subsystems; reactions are grouped by the subsystem or pathway that their identifiers have in BiGG, VMH, KEGG or MetaCyc, so a group may be only a fragment of its pathway.

reaction | equation | compartment | EC | gene rule | PMID
Acetyl-CoA synthase (propionate) | ATP + Coenzyme A + Propionate (n-C3:0) → AMP + Propanoyl-CoA + Diphosphate | cytosol | 6.2.1.17 | WP_093612130.1 | -
Propionyl-CoA carboxylase | ATP + Bicarbonate + Propanoyl-CoA → ADP + H+ + (S)-Methylmalonyl-CoA + Phosphate | cytosol | 6.4.1.3 | (WP_093611840.1 and WP_093616754.1) or (WP_093615333.1 and WP_093616752.1) or (WP_093616752.1 and WP_093616754.1) | -
(S)-Methylmalonate semialdehyde:NAD+ oxidoreductase (CoA-propanoylating) | Coenzyme A + Nicotinamide adenine dinucleotide + (S)-Methylmalonate semialdehyde → CO2 + Nicotinamide adenine dinucleotide - reduced + Propanoyl-CoA | cytosol | 1.2.1.27 | WP_093615576.1 | -